Pentose phosphate pathway in Hephaestia caeni

Class: Carbohydrate degradation. Proteins placed by automatic annotation (unreviewed entries).

Sub-pathway: D-glyceraldehyde 3-phosphate and beta-D-fructose 6-phosphate from D-ribose 5-phosphate and D-xylulose 5-phosphate (non-oxidative stage)
Step 2 of 3: transaldolase (EC 2.2.1.2). Genes: tal (DFR49_3674, A0A397NJS2)
  D-sedoheptulose 7-phosphate + D-glyceraldehyde 3-phosphate = D-erythrose 4-phosphate + beta-D-fructose 6-phosphate [RHEA:17053]

Sub-pathway: D-ribulose 5-phosphate from D-glucose 6-phosphate (oxidative stage)
Step 1 of 3: glucose-6-phosphate dehydrogenase (NADP(+)) (EC 1.1.1.49); glucose-6-phosphate dehydrogenase [NAD(P)(+)] (EC 1.1.1.363). Genes: zwf (DFR49_1379, A0A397PG51)
  D-glucose 6-phosphate + NADP(+) = 6-phospho-D-glucono-1,5-lactone + NADPH + H(+) [RHEA:15841]
Step 2 of 3: 6-phosphogluconolactonase (EC 3.1.1.31). Genes: pgl (DFR49_1380, A0A397PB89)
  6-phospho-D-glucono-1,5-lactone + H2O = 6-phospho-D-gluconate + H(+) [RHEA:12556]
